Nitrate reduction (denitrification) in Gallibacterium genomosp. 2

Class: Nitrogen metabolism. Proteins placed by automatic annotation (unreviewed entries).

Sub-pathway: dinitrogen from nitrate
Step 2 of 4: nitrite reductase (NO-forming) (EC 1.7.2.1). Genes: P375_03235 (A0A0A2XN45)
  nitric oxide + Fe(III)-[cytochrome c] + H2O = Fe(II)-[cytochrome c] + nitrite + 2 H(+) [RHEA:15233]
